Mureine biosynthesis in Sneathiella aquimaris 216LB-ZA1-12

Genome GCF_026409565.1 (Alphaproteobacteria); 10 of 11 orthologous groups present.

- MurA, UDP-N-acetylglucosamine enolpyruvyl transferase (COG0766; EC 2.5.1.7): OIR97_RS15700 (WP_246201880.1, 433 aa)
  phosphoenolpyruvate + UDP-N-acetyl-alpha-D-glucosamine = UDP-N-acetyl-3-O-(1-carboxyvinyl)-alpha-D-glucosamine + phosphate
- MurB, UDP-N-acetylmuramate dehydrogenase (COG0812; 1.3.1.98): OIR97_RS13620 (WP_219821513.1, 319 aa)
  UDP-N-acetyl-alpha-D-muramate + NADP(+) = UDP-N-acetyl-3-O-(1-carboxyvinyl)-alpha-D-glucosamine + NADPH + H(+)
- MurC, UDP-N-acetylmuramate-alanine ligase (COG0773; EC 6.3.2.8): OIR97_RS13625 (WP_169542812.1, 474 aa)
  UDP-N-acetyl-alpha-D-muramate + L-alanine + ATP = UDP-N-acetyl-alpha-D-muramoyl-L-alanine + ADP + phosphate + H(+)
- MurD, UDP-N-acetylmuramoylalanine-D-glutamate ligase (COG0771; EC 6.3.2.9): OIR97_RS13640 (WP_169542815.1, 457 aa)
  UDP-N-acetyl-alpha-D-muramoyl-L-alanine + D-glutamate + ATP = UDP-N-acetyl-alpha-D-muramoyl-L-alanyl-D-glutamate + ADP + phosphate + H(+)
- MurE, UDP-N-acetylmuramyl tripeptide synthase (COG0769; EC 6.3.2.13): OIR97_RS13655 (WP_169542818.1, 484 aa)
  UDP-N-acetyl-alpha-D-muramoyl-L-alanyl-D-glutamate + meso-2,6-diaminopimelate + ATP = UDP-N-acetyl-alpha-D-muramoyl-L-alanyl-gamma-D-glutamyl-meso-2,6-diaminopimelate + ADP + phosphate + H(+)
- MurF, UDP-N-acetylmuramyl pentapeptide synthase (COG0770; EC 6.3.2.10): OIR97_RS13650 (WP_169542817.1, 479 aa)
  UDP-N-acetyl-alpha-D-muramoyl-L-alanyl-gamma-D-glutamyl-L-lysine + D-alanyl-D-alanine + ATP = UDP-N-acetyl-alpha-D-muramoyl-L-alanyl-gamma-D-glutamyl-L-lysyl-D-alanyl-D-alanine + ADP + phosphate + H(+)
- Rfe, UDP-N-acetylmuramyl pentapeptide phosphotransferase/UDP-N-acetylglucosamine-1-phosphate transferase (COG0472; EC 2.7.8.13): OIR97_RS13645 (WP_169542816.1, 362 aa)
  UDP-N-acetyl-alpha-D-muramoyl-L-alanyl-gamma-D-glutamyl-L-lysyl-D-alanyl-D-alanine + di-trans,octa-cis-undecaprenyl phosphate = Mur2Ac(oyl-L-Ala-gamma-D-Glu-L-Lys-D-Ala-D-Ala)-di-trans,octa-cis-undecaprenyl diphosphate + UMP
- MurG, UDP-N-acetylglucosamine:LPS N-acetylglucosamine transferase (COG0707; EC 2.4.1.227): OIR97_RS13630 (WP_169542813.1, 381 aa)
  Mur2Ac(oyl-L-Ala-gamma-D-Glu-L-Lys-D-Ala-D-Ala)-di-trans,octa-cis-undecaprenyl diphosphate + UDP-N-acetyl-alpha-D-glucosamine = beta-D-GlcNAc-(1->4)-Mur2Ac(oyl-L-Ala-gamma-D-Glu-L-Lys-D-Ala-D-Ala)-di-trans,octa-cis-undecaprenyl diphosphate + UDP + H(+)
- DdlA, D-alanine-D-alanine ligase (COG1181; EC 6.3.2.4): OIR97_RS11230 (WP_169545718.1, 677 aa), OIR97_RS13615 (WP_169542811.1, 303 aa)
  2 D-alanine + ATP = D-alanyl-D-alanine + ADP + phosphate + H(+)
- Alr, Alanine racemase (COG0787; EC 5.1.1.1): OIR97_RS07450 (WP_169544940.1, 370 aa)
  L-alanine = D-alanine
Not found in this genome: MurI (COG0796)
